Lipoprotein biosynthesis (N-acyl transfer) in Pseudothauera nasutitermitis

Class: Protein modification. Proteins placed by automatic annotation (unreviewed entries).

Member: apolipoprotein N-acyltransferase (EC 2.3.1.269). Genes: lnt (E6C76_14405, A0A4S4AWW7), lnt (E6C76_10885, A0A4S4AWX4)
  N-terminal S-1,2-diacyl-sn-glyceryl-L-cysteinyl-[lipoprotein] + a glycerophospholipid = N-acyl-S-1,2-diacyl-sn-glyceryl-L-cysteinyl-[lipoprotein] + a 2-acyl-sn-glycero-3-phospholipid + H(+) [RHEA:48228]
